Pentose phosphate pathway in Flavobacterium branchiophilum FL-15

Class: Carbohydrate degradation. Proteins placed by automatic annotation (unreviewed entries).

Sub-pathway: D-glyceraldehyde 3-phosphate and beta-D-fructose 6-phosphate from D-ribose 5-phosphate and D-xylulose 5-phosphate (non-oxidative stage)
Step 2 of 3: transaldolase (EC 2.2.1.2). Genes: tal (FBFL15_1668, G2Z1G1)
  D-sedoheptulose 7-phosphate + D-glyceraldehyde 3-phosphate = D-erythrose 4-phosphate + beta-D-fructose 6-phosphate [RHEA:17053]
